Organism: endosymbiont of Riftia pachyptila (vent Ph05). Proteins placed by automatic annotation (unreviewed entries).

Sub-pathway: 7,8-dihydroneopterin triphosphate from GTP
Step 1 of 1: GTP cyclohydrolase I (EC 3.5.4.16). Genes: folE (Rifp1Sym_aw00140, G2DBX7)
  GTP + H2O = 7,8-dihydroneopterin 3'-triphosphate + formate + H(+) [RHEA:17473]

Pathway: 7,8-dihydroneopterin triphosphate biosynthesis (cofactor biosynthesis) in endosymbiont of Riftia pachyptila (vent Ph05).
